MapMan bin: Cell cycle organisation > organelle division > plastid division > thylakoid integrity regulatory factor (FZL)
Species: Brassica napus
Database: MapMan bin assignment (PLAZA 5.0)
Identifier: 13.6.1.7
Parent bin: Cell cycle organisation > organelle division > plastid division

Genes assigned to this bin (2):
- A08p37450
- C08p00440
